RNA biosynthesis > organelle machinery > RNA polymerase activities > plastid-encoded RNA polymerase (PEP) complex > essential co-factor components > component PAP6/FLN1
Solanum lycopersicum, MapMan bin assignment (PLAZA 5.0)

Identifier: 15.6.1.2.2.6
Parent bin: RNA biosynthesis > organelle machinery > RNA polymerase activities > plastid-encoded RNA polymerase (PEP) complex > essential co-factor components

Genes assigned to this bin (1):
- LOC101259968 (fructokinase-like 1, chloroplastic)
